One subsystem of EMBL GEMs Roseibaca calidilacus HL 91, a genome-scale metabolic model of Roseibaca calidilacus HL 91: 83 reactions and 63 genes.
The model file names no subsystems; reactions are grouped by the subsystem or pathway that their identifiers have in BiGG, VMH, KEGG or MetaCyc, so a group may be only a fragment of its pathway.

1. 2-dehydro-D-gluconate reductase (NADH)
   H+ + NADH + 2-Dehydro-D-gluconate → D-Gluconate + NAD+  (cytosol)
   Genes: WP_072246010.1

2. 5-dehydro-D-gluconate reductase, EC 1.1.1.69
   5-Dehydro-D-gluconate + H+ + NADPH ⇌ D-Gluconate + NADP+  (cytosol)
   Genes: WP_072246890.1

3. Gluconokinase, EC 2.7.1.12
   ATP + D-Gluconate → 6-Phospho-D-gluconate + ADP + H+  (cytosol)

4. 2-dehydro-D-gluconate reductase (NADPH), EC 1.1.1.215
   H+ + NADPH + 2-Dehydro-D-gluconate → D-Gluconate + NADP+  (cytosol)
   Genes: WP_072246010.1

5. Arabinose-5-phosphate isomerase, EC 5.3.1.13
   D-Ribulose 5-phosphate ⇌ D-Arabinose 5-phosphate  (cytosol)
   Genes: WP_082700274.1

6. N-acetylmuramate 6-phosphate hydrolase, EC 4.2.1.126
   N-acetylmuramate 6-phosphate + H2O → N-Acetyl-D-glucosamine 6-phosphate + D-Lactate  (cytosol)
   Genes: WP_072246916.1

7. N-acetylglucosamine-6-phosphate deacetylase, EC 3.5.1.25
   N-Acetyl-D-glucosamine 6-phosphate + H2O → Acetate + D-Glucosamine 6-phosphate  (cytosol)
   Genes: WP_072246922.1

8. Alcohol dehydrogenase (methanol), EC 1.1.1.244
   Methanol + NAD+ ⇌ Formaldehyde + H+ + NADH  (cytosol)
   Genes: WP_072246518.1

9. Alcohol dehydrogenase (glycerol), EC 1.1.1.72
   D-Glyceraldehyde + H+ + NADH ⇌ Glycerol + NAD+  (cytosol)
   Genes: WP_072246549.1

10. Glycerol kinase, EC 2.7.1.30
   ATP + Glycerol → ADP + Glycerol 3-phosphate + H+  (cytosol)
   Genes: WP_072246519.1

11. Glycerol-3-phosphate dehydrogenase (NADP), EC 1.1.1.94
   Glycerol 3-phosphate + NADP+ ⇌ Dihydroxyacetone phosphate + H+ + NADPH  (cytosol)
   Genes: WP_072246542.1

12. Alcohol dehydrogenase (butanol), EC 1.1.1, 1.1.1.-
   NAD+ + Butanol ⇌ Butanal + H+ + NADH  (cytosol)
   Genes: WP_072246518.1

13. Aldehyde dehydrogenase (butanal, NAD)
   Butanal + H2O + NAD+ → Butyrate (n-C4:0) + 2 H+ + NADH  (cytosol)
   Genes: WP_072247599.1

14. Aldehyde dehydrogenase (propanal, NADP)
   H2O + NADP+ + Propanal → 2 H+ + NADPH + Propionate (n-C3:0)  (cytosol)
   Genes: WP_072245513.1

15. Acetate-CoA ligase (ADP-forming), EC 6.2.1.13
   ATP + CoA + Propionate (n-C3:0) → ADP + Phosphate + Propanoyl-CoA  (cytosol)
   Genes: WP_082700191.1

16. Phosphate acetyltransferase, EC 2.3.1.8
   Phosphate + Propanoyl-CoA → CoA + Propanoyl phosphate  (cytosol)

17. Propionate kinase, EC 2.7.2.15
   ADP + Propanoyl phosphate ⇌ ATP + Propionate (n-C3:0)  (cytosol)
   Genes: WP_072245836.1

18. Allantoate amidohydrolase, EC 3.5.3.9
   Allantoate + 2 H+ + 2 H2O → CO2 + 2 Ammonium + (-)-Ureidoglycolate  (cytosol)

19. L-fucose isomerase, EC 5.3.1.3
   D Arabinose ⇌ D-Ribulose  (cytosol)
   Genes: WP_072247118.1

20. 3,5-cyclic-nucleotide phosphodiesterase
   H2O + Cyclic diguanosine monophosphate → H+ + 5-Phosphoguanylyl(3->5)guanosine  (cytosol)
   Genes: WP_072245229.1 or WP_072245829.1 or WP_072246250.1

21. Cytidine hydrolase, EC 3.2.2.8
   Cytidine + H2O → Cytosine + D-Ribose  (cytosol)
   Genes: WP_072247656.1

22. Ribokinase, EC 2.7.1.15
   ATP + D-Ribose → ADP + H+ + Alpha-D-Ribose 5-phosphate  (cytosol)
   Genes: WP_072247273.1

23. Phosphopentomutase, EC 5.4.2, 5.4.2.2, 5.4.2.7
   Alpha-D-Ribose 1-phosphate ⇌ Alpha-D-Ribose 5-phosphate  (cytosol)
   Genes: WP_072245770.1 or WP_072245835.1

24. Deoxyribokinase, EC 2.7.1.15
   ATP + Deoxyribose → 2-Deoxy-D-ribose 5-phosphate + ADP + H+  (cytosol)
   Genes: WP_072247273.1

25. Deoxyribose-phosphate aldolase, EC 4.1.2.4
   2-Deoxy-D-ribose 5-phosphate → Acetaldehyde + Glyceraldehyde 3-phosphate  (cytosol)
   Genes: WP_082700151.1

26. Aldehyde dehydrogenase (acetaldehyde, NAD), EC 1.2.1.5
   Acetaldehyde + H2O + NAD+ → Acetate + 2 H+ + NADH  (cytosol)
   Genes: WP_072245513.1 or WP_072247599.1

27. Aldehyde dehydrogenase (acetaldehyde, NADP), EC 1.2.1.5
   Acetaldehyde + H2O + NADP+ → Acetate + 2 H+ + NADPH  (cytosol)
   Genes: WP_072245513.1

28. Phosphopentomutase 2 (deoxyribose), EC 5.4.2.7
   2-Deoxy-D-ribose 1-phosphate ⇌ 2-Deoxy-D-ribose 5-phosphate  (cytosol)
   Genes: WP_072245770.1

29. Formyl-CoA Transferase, EC 2.8.3.16
   Formyl-CoA + Oxalate ⇌ Formate + Oxalyl-CoA  (cytosol)
   Genes: WP_072244219.1 or WP_072246796.1

30. Glycerol-2-phosphate phosphatase, EC 3.1.3.19
   Glycerol 2-phosphate + H2O → Glycerol + Phosphate  (cytosol)
   Genes: WP_072245985.1 or WP_082700260.1

31. A-galactosidase (melibiose), EC 3.2.1.22
   H2O + Melibiose → D-Galactose + D-Glucose  (cytosol)
   Genes: WP_072247411.1

32. Galactokinase, EC 2.7.1.6
   ATP + D-Galactose ⇌ ADP + Alpha-D-Galactose 1-phosphate + H+  (cytosol)

33. UDPglucose--hexose-1-phosphate uridylyltransferase, EC 2.7.7.12
   Alpha-D-Galactose 1-phosphate + UDPglucose ⇌ D-Glucose 1-phosphate + UDPgalactose  (cytosol)

34. Maltodextrin phosphorylase (maltohexaose), EC 2.4.1.1
   Maltohexaose + Phosphate ⇌ D-Glucose 1-phosphate + Maltopentaose  (cytosol)

35. Maltodextrin phosphorylase (maltoheptaose), EC 2.4.1.1
   Maltoheptaose + Phosphate ⇌ D-Glucose 1-phosphate + Maltohexaose  (cytosol)

36. Maltodextrin glucosidase (maltohexaose), EC 3.2.1.20
   H2O + Maltohexaose → D-Glucose + Maltopentaose  (cytosol)
   Genes: WP_072247411.1 or WP_072247659.1

37. Maltodextrin glucosidase (maltopentaose), EC 3.2.1.74
   H2O + Maltopentaose → D-Glucose + Maltotetraose  (cytosol)
   Genes: WP_072247411.1 or WP_072247659.1

38. Maltodextrin glucosidase (maltotetraose)
   H2O + Maltotetraose → D-Glucose + Maltotriose  (cytosol)
   Genes: WP_072247411.1 or WP_072247659.1

39. Maltodextrin glucosidase (maltotriose), EC 3.2.1.20
   H2O + Maltotriose → D-Glucose + Maltose  (cytosol)
   Genes: WP_072247411.1 or WP_072247659.1

40. Maltose trehalose isomerase, EC 5.4.99.16
   Trehalose ⇌ Maltose  (cytosol)

41. UDPglucose 4-epimerase, EC 5.1.3.2
   UDPglucose ⇌ UDPgalactose  (cytosol)
   Genes: WP_072244279.1 or WP_072245569.1 or WP_072247078.1

42. Glucuronate isomerase (D-glucuronate), EC 5.3.1.12
   D-Glucuronate ⇌ D-Fructuronate  (cytosol)
   Genes: WP_072245053.1

43. Mannonate oxidoreductase, EC 1.1.1.57
   D-Mannonate + NAD+ ⇌ D-Fructuronate + H+ + NADH  (cytosol)
   Genes: WP_072245056.1

44. Glucuronate isomerase (D-galacturonate), EC 5.3.1.12
   D-Galacturonate ⇌ D-Tagaturonate  (cytosol)
   Genes: WP_072245053.1

45. Hydroxypyruvate reductase (NADH), EC 1.1.1.81
   H+ + Hydroxypyruvate + NADH → (R)-Glycerate + NAD+  (cytosol)
   Genes: WP_072245159.1 or WP_072245780.1 or WP_072246010.1 or WP_072246134.1

46. Tartronate semialdehyde reductase, EC 1.1.1.60
   2-Hydroxy-3-oxopropanoate + H+ + NADH ⇌ (R)-Glycerate + NAD+  (cytosol)
   Genes: WP_072246508.1

47. Hydroxypyruvate reductase (NADPH), EC 1.1.1.81
   H+ + Hydroxypyruvate + NADPH → (R)-Glycerate + NADP+  (cytosol)
   Genes: WP_072245780.1 or WP_072246010.1

48. Ketoinositol reductase
   Myo-Inositol + NADP+ ⇌ H+ + NADPH + 2-Inosose  (cytosol)
   Genes: WP_072244610.1 or WP_072246276.1

49. Lactaldehyde dehydrogenase, EC 1.2.1.22
   H2O + L-Lactaldehyde + NAD+ → 2 H+ + L-Lactate + NADH  (cytosol)
   Genes: WP_072245513.1 or WP_072246549.1 or WP_072247599.1

50. Lacaldehyde reductase (S-propane-1,2-diol forming), EC 1.1.1.77
   H+ + L-Lactaldehyde + NADH ⇌ (S)-Propane-1,2-diol + NAD+  (cytosol)
   Genes: WP_072246518.1

51. 2-methylcitrate dehydratase, EC 4.2.1.79
   2-Methylcitrate → Cis-2-Methylaconitate + H2O  (cytosol)

52. 2-methylisocitrate dehydratase, EC 4.2.1.99
   Cis-2-Methylaconitate + H2O ⇌ Methylisocitrate  (cytosol)
   Genes: WP_072245741.1

53. Maltodextrin glucosidase (maltoheptaose), EC 3.2.1.20
   H2O + Maltoheptaose → D-Glucose + Maltohexaose  (cytosol)
   Genes: WP_072247411.1 or WP_072247659.1

54. Methylmalonyl-CoA mutase
   Succinyl-CoA → (S)-Methylmalonyl-CoA  (cytosol)
   Genes: WP_072245864.1

55. Methylmalonyl-CoA decarboxylase, EC 4.1.1.9
   H+ + (S)-Methylmalonyl-CoA → CO2 + Propanoyl-CoA  (cytosol)

56. Methylmalonyl-CoA epimerase, EC 5.1.99.1
   (R)-Methylmalonyl-CoA ⇌ (S)-Methylmalonyl-CoA  (cytosol)
   Genes: WP_072247280.1

57. Methylmalonyl-CoA mutase, EC 5.4.99.2
   Succinyl-CoA → (R)-Methylmalonyl-CoA  (cytosol)
   Genes: WP_072245864.1

58. D-mannonate hydrolyase, EC 4.2.1.8
   D-Mannonate → 2-Dehydro-3-deoxy-D-gluconate + H2O  (cytosol)
   Genes: WP_072245058.1

59. 2-dehydro-3-deoxygluconokinase, EC 2.7.1.45
   2-Dehydro-3-deoxy-D-gluconate + ATP → 2-Dehydro-3-deoxy-D-gluconate 6-phosphate + ADP + H+  (cytosol)
   Genes: WP_082700089.1

60. 3-oxoacid CoA-transferase (Succinyl-CoA: 3-methylbutanoate)
   Succinyl-CoA + 3-Methylbutanoic acid ⇌ Succinate + Isovaleryl-CoA  (cytosol)

61. 4-methyl-2-oxopentaoate dehydrogenase (ferredoxin)
   4-Methyl-2-oxopentanoate + CoA + Ferredoxin (oxidized form 4:2) ⇌ CO2 + H+ + Isovaleryl-CoA + Ferredoxin (reduced form 4:2)  (cytosol)

62. Phenylacetate-CoA ligase, EC 6.2.1.30
   ATP + CoA + Phenylacetic acid → AMP + Phenylacetyl-CoA + Diphosphate  (cytosol)
   Genes: WP_072246977.1

63. Ring 1,2-phenylacetyl-CoA epoxidase (NADPH)
   H+ + NADPH + O2 + Phenylacetyl-CoA → H2O + NADP+ + Ring 1,2-epoxyphenylacetyl-CoA  (cytosol)

64. Ring 1,2-epoxyphenylacetyl-CoA isomerase (oxepin-CoA forming)
   Ring 1,2-epoxyphenylacetyl-CoA ⇌ 2-oxepin-2(3H)-ylideneacetyl-CoA  (cytosol)
   Genes: WP_072246978.1

65. Oxepin-CoA hydrolase/ 3-oxo-5,6-dehydrosuberyl-CoA semialdehyde dehydrogenase (NADP+)
   2-oxepin-2(3H)-ylideneacetyl-CoA + 2 H2O + NADP+ → 3-oxo-5,6-dehydrosuberyl-CoA + 2 H+ + NADPH  (cytosol)
   Genes: WP_072247015.1

66. 3-oxo-5,6-dehydrosuberyl-CoA thiolase, EC 2.3.1.223
   3-oxo-5,6-dehydrosuberyl-CoA + CoA → 2,3-dehydroadipyl-CoA + Acetyl-CoA  (cytosol)
   Genes: WP_072246978.1 and WP_072247009.1

67. 2,3-dehydroadipyl-CoA hydratase, EC 4.2.1.17
   2,3-dehydroadipyl-CoA + H2O ⇌ (3S)-3-Hydroxyadipyl-CoA  (cytosol)
   Genes: WP_072246583.1

68. 3-hydroxyadipyl-CoA dehydrogenase (NAD+), EC 1.1.1.35
   (3S)-3-Hydroxyadipyl-CoA + NAD+ ⇌ H+ + NADH + 3-Oxoadipyl-CoA  (cytosol)

69. Phosphoglycolate phosphatase, EC 3.1.3.18
   2-Phosphoglycolate + H2O → Glycolate + Phosphate  (cytosol)
   Genes: WP_072245064.1 or WP_072245254.1 or WP_072245703.1 or WP_072246990.1

70. Glycolate oxidase
   Glycolate + Ubiquinone-8 → Glyoxylate + Ubiquinol-8  (cytosol)
   Genes: WP_072246514.1 and WP_072246515.1 and WP_072246516.1

71. Glycolate oxidase
   Glycolate + Menaquinone 8 → Glyoxylate + Menaquinol 8  (cytosol)
   Genes: WP_072246514.1 and WP_072246515.1 and WP_072246516.1

72. Glycolate oxidase
   2-Demethylmenaquinone 8 + Glycolate → 2-Demethylmenaquinol 8 + Glyoxylate  (cytosol)
   Genes: WP_072246514.1 and WP_072246515.1 and WP_072246516.1

73. Sucrose hydrolyzing enzyme, EC 3.2.1.48
   H2O + Sucrose → D-Fructose + D-Glucose  (cytosol)
   Genes: WP_072247659.1

74. Hexokinase (D-fructose:ATP), EC 2.7.1.4
   ATP + D-Fructose → ADP + D-Fructose 6-phosphate + H+  (cytosol)
   Genes: WP_072245562.1 or WP_072245838.1

75. Trehalose-6-phosphate hydrolase, EC 3.2.1.93
   H2O + Alpha,alpha'-Trehalose 6-phosphate → D-Glucose 6-phosphate + D-Glucose  (cytosol)
   Genes: WP_072247659.1

76. Uridine hydrolase, EC 3.2.2.3
   H2O + Uridine → D-Ribose + Uracil  (cytosol)
   Genes: WP_072247656.1

77. L-xylulokinase, EC 2.7.1.53
   ATP + L-Xylulose → ADP + H+ + L-Xylulose 5-phosphate  (cytosol)

78. L-xylulose 5-phosphate 3-epimerase, EC 5.1.3.22
   L-Xylulose 5-phosphate → L-Ribulose 5-phosphate  (cytosol)
   Genes: WP_072246930.1

79. L-ribulose-phosphate 4-epimerase, EC 5.1.3.4
   L-Ribulose 5-phosphate ⇌ D-Xylulose 5-phosphate  (cytosol)
   Genes: WP_072246930.1

80. Gamma-glutamyl-gamma aminobutyric acid dehydrogenase, EC 1.2.1.-
   Gamma-glutamyl-gamma-butyraldehyde + H2O + NADP+ ⇌ Gamma-glutamyl-gamma aminobutyric acid + 2 H+ + NADPH  (cytosol)

81. Gamma-glutamyl-gamma-aminobutyric acid hydrolase, EC 3.5.1.94
   Gamma-glutamyl-gamma aminobutyric acid + H2O → 4-Aminobutanoate + L-Glutamate  (cytosol)
   Genes: WP_072246208.1

82. Gamma glutamyl putrescine synthase, EC 6.3.1.11
   ATP + L-Glutamate + Putrescine → ADP + Gamma-glutamyl-putrescine + H+ + Phosphate  (cytosol)
   Genes: WP_072246719.1 or WP_072246721.1

83. Gamma glutamyl putrescine oxidase
   Gamma-glutamyl-putrescine + H2O + O2 → Gamma-glutamyl-gamma-butyraldehyde + Hydrogen peroxide + Ammonium  (cytosol)
   Genes: WP_072246722.1

Subsystem: Alternate Carbon Metabolism